Organism: Acetonema longum DSM 6540. Proteins placed by automatic annotation (unreviewed entries).

Sub-pathway: propanoate from L-threonine
Step 1 of 4: threonine ammonia-lyase (EC 4.3.1.19). Genes: ALO_09489 (F7NIJ5), ALO_16082 (F7NM89)
  L-threonine = 2-oxobutanoate + NH4(+) [RHEA:22108]

Pathway: L-threonine degradation via propanoate pathway (amino-acid degradation) in Acetonema longum DSM 6540.
